Organism: Fructobacillus durionis. Proteins placed by automatic annotation (unreviewed entries).

Sub-pathway: 5,6,7,8-tetrahydrofolate from 7,8-dihydrofolate
Step 1 of 1: dihydrofolate reductase (EC 1.5.1.3). Genes: SAMN05660453_0435 (A0A1I1EDQ0)
  (6S)-5,6,7,8-tetrahydrofolate + NADP(+) = 7,8-dihydrofolate + NADPH + H(+) [RHEA:15009]

Pathway: tetrahydrofolate biosynthesis (cofactor biosynthesis) in Fructobacillus durionis.
